A KEGG organism pathway
Organism: Saccoglossus kowalevskii (acorn worm) (Eukaryotes > Animals > other Deuterostomes > Hemichordates)
Genes are placed on KEGG's reference pathway by orthology. The organism may not use every step.

Reaction sequence 1
(1) Choline => Choline phosphate. ATP + Choline <=> ADP + Choline phosphate (R01021, EC 2.7.1.32). Catalysed by choline/ethanolamine kinase: 100372818.
(2) Choline phosphate => CDP-choline. CTP + Choline phosphate <=> Diphosphate + CDP-choline (R01890, EC 2.7.7.15). Catalysed by choline-phosphate cytidylyltransferase: 102801135.
(3) CDP-choline => Phosphatidylcholine. CDP-choline + 1,2-Diacyl-sn-glycerol <=> CMP + Phosphatidylcholine (R01321, EC 2.7.8.2). Catalysed by choline/ethanolamine phosphotransferase: 100367281, 102807378.

Reaction sequence 2
(1) Phosphatidylethanolamine => Phosphatidyl-N-methylethanolamine. S-Adenosyl-L-methionine + Phosphatidylethanolamine <=> S-Adenosyl-L-homocysteine + Phosphatidyl-N-methylethanolamine (R02056, EC 2.1.1.17). Catalysed by phosphatidylethanolamine/phosphatidyl-N-methylethanolamine N-methyltransferase: 102807297.
(2) Phosphatidyl-N-methylethanolamine => Phosphatidyl-N-dimethylethanolamine. S-Adenosyl-L-methionine + Phosphatidyl-N-methylethanolamine <=> S-Adenosyl-L-homocysteine + Phosphatidyl-N-dimethylethanolamine (R03424, EC 2.1.1.71). Catalysed by phosphatidylethanolamine/phosphatidyl-N-methylethanolamine N-methyltransferase: 102807297.
(3) Phosphatidyl-N-dimethylethanolamine => Phosphatidylcholine. S-Adenosyl-L-methionine + Phosphatidyl-N-dimethylethanolamine <=> S-Adenosyl-L-homocysteine + Phosphatidylcholine (R01320, EC 2.1.1.71). Catalysed by phosphatidylethanolamine/phosphatidyl-N-methylethanolamine N-methyltransferase: 102807297.

Reaction sequence 3
(1) Ethanolamine => Ethanolamine phosphate. ATP + Ethanolamine <=> ADP + Ethanolamine phosphate (R01468, EC 2.7.1.82). Catalysed by ethanolamine kinase: 100375281, 100375433; choline/ethanolamine kinase: 100372818.
(2) Ethanolamine phosphate => CDP-ethanolamine. CTP + Ethanolamine phosphate <=> Diphosphate + CDP-ethanolamine (R02038, EC 2.7.7.14). Catalysed by ethanolamine-phosphate cytidylyltransferase: 100376605.
(3) CDP-ethanolamine => Phosphatidylethanolamine. CDP-ethanolamine + 1,2-Diacyl-sn-glycerol <=> CMP + Phosphatidylethanolamine (R02057, EC 2.7.8.1). Catalysed by ethanolaminephosphotransferase: 102801293; choline/ethanolamine phosphotransferase: 100367281, 102807378.

Reaction sequence 4 (genes listed for only part of it)
(1) Phosphatidate => CDP-diacylglycerol. CTP + Phosphatidate <=> Diphosphate + CDP-diacylglycerol (R01799, EC 2.7.7.41). Catalysed by phosphatidate cytidylyltransferase: 100369770.
(2) CDP-diacylglycerol => Phosphatidylserine. Reaction R01800. No gene is listed for this step.
(3) Phosphatidylserine => Phosphatidylethanolamine. Phosphatidylserine <=> Phosphatidylethanolamine + CO2 (R02055, EC 4.1.1.65). Catalysed by phosphatidylserine decarboxylase: 100378420.

Further reactions
Choline => Acetylcholine. Acetyl-CoA + Choline <=> CoA + Acetylcholine (R01023, EC 2.3.1.6). Catalysed by choline O-acetyltransferase: 100369252.
Acetylcholine => Choline. Acetylcholine + H2O <=> Choline + Acetate (R01026, EC 3.1.1.7). Catalysed by acetylcholinesterase: 100367263, 100367670, ACHE (100370293), 100371748, 100372871, 100373345, 100375314, 100377611, 100378042, 102803221.
Phosphatidylcholine => Phosphatidate. Phosphatidylcholine + H2O <=> Phosphatidate + Choline (R01310, EC 3.1.4.4). Catalysed by phospholipase D1/2: PLD1 (100366642); phospholipase D3/4: 100368575.
Phosphatidate => 1,2-Diacyl-sn-glycerol. Phosphatidate + H2O <=> 1,2-Diacyl-sn-glycerol + Orthophosphate (R02239, EC 3.1.3.4). Catalysed by phospholipid phosphatase: 100367336, 100367644, 100369006, 100370112, 102800678; phosphatidate phosphatase LPIN: 100369049; diacylglycerol diphosphate phosphatase / phosphatidate phosphatase: 100366491.
1,2-Diacyl-sn-glycerol => Phosphatidate. ATP + 1,2-Diacyl-sn-glycerol <=> ADP + Phosphatidate (R02240, EC 2.7.1.107). Catalysed by diacylglycerol kinase (ATP): 100375766, 100376590, 102802675, 102805499, 102810424.
Phosphatidylcholine => 1-Acyl-sn-glycero-3-phosphocholine. Phosphatidylcholine + H2O <=> 1-Acyl-sn-glycero-3-phosphocholine + Fatty acid (R01315, EC 3.1.1.4). Catalysed by secretory phospholipase A2: 100368483, 100376160, 100376256, 102801358, 102802654, 102809769; phospholipase B1, membrane-associated: 100379026, 102805697, 102805811, 102805942, 102806057; HRAS-like suppressor 3: 102802201, 102810180.
1-Acyl-sn-glycero-3-phosphocholine => Phosphatidylcholine. Acyl-CoA + 1-Acyl-sn-glycero-3-phosphocholine <=> CoA + Phosphatidylcholine (R01318, EC 2.3.1.23). Catalysed by lysophosphatidylcholine acyltransferase / lyso-PAF acetyltransferase: 102809674; lysophospholipid acyltransferase 5: 102809751.
Phosphatidylcholine => 2-Acyl-sn-glycero-3-phosphocholine. Phosphatidylcholine + H2O <=> 2-Acyl-sn-glycero-3-phosphocholine + Fatty acid (R01316, EC 3.1.1.32). Catalysed by HRAS-like suppressor 3: 102802201, 102810180.
1-Acyl-sn-glycero-3-phosphocholine => sn-Glycero-3-phosphocholine. 1-Acyl-sn-glycero-3-phosphocholine + H2O <=> sn-Glycero-3-phosphocholine + Fatty acid (R02746, EC 3.1.1.5). Catalysed by lysophospholipase I: 100374717; lysophospholipase III: 100378834; phospholipase B1, membrane-associated: 100379026, 102805697, 102805811, 102805942, 102806057; lysophospholipid hydrolase: 100371623.
sn-Glycero-3-phosphocholine => sn-Glycerol 3-phosphate + Choline. sn-Glycero-3-phosphocholine + H2O <=> Choline + sn-Glycerol 3-phosphate (R01030, EC 3.1.4.2). Catalysed by glycerophosphocholine phosphodiesterase GPCPD1: 100370219.
Glycerone phosphate => Acylglycerone phosphate. Acyl-CoA + Glycerone phosphate <=> CoA + Acylglycerone phosphate (R01013, EC 2.3.1.42). Catalysed by glyceronephosphate O-acyltransferase: 102808986.
1-Acyl-sn-glycerol 3-phosphate => Phosphatidate. Phosphatidate + CoA <=> 1-Acyl-sn-glycerol 3-phosphate + Acyl-CoA (R02241, EC 2.3.1.51). Catalysed by lysophosphatidate acyltransferase: 100373819, 100376907, 100378347, 102802723, 102805424; lysocardiolipin and lysophospholipid acyltransferase: 100374367; lysophospholipid acyltransferase 1/2: 102800989, 102808260; lysophosphatidic acid acyltransferase / lysophosphatidylinositol acyltransferase: 100373731; lysophosphatidiate acyltransferase: 102808233.
sn-Glycerol 3-phosphate <=> Glycerone phosphate. sn-Glycerol 3-phosphate + FAD <=> Glycerone phosphate + FADH2 (R00848, EC 1.1.5.3). Catalysed by glycerol-3-phosphate dehydrogenase: 100368630.
sn-Glycerol 3-phosphate => 1-Acyl-sn-glycerol 3-phosphate. sn-Glycerol 3-phosphate + Acyl-CoA <=> 1-Acyl-sn-glycerol 3-phosphate + CoA (R00851, EC 2.3.1.15). Catalysed by glycerol-3-phosphate O-acyltransferase 1/2: 100373399; glycerol-3-phosphate O-acyltransferase 3/4: 100372070.
CDP-glycerol => sn-Glycerol 3-phosphate. CDP-glycerol + H2O <=> CMP + sn-Glycerol 3-phosphate (R00855, EC 3.6.1.16). Catalysed by manganese-dependent ADP-ribose/CDP-alcohol diphosphatase: 100369075.
Phosphatidylcholine => Phosphatidylserine. Phosphatidylcholine + L-Serine <=> Phosphatidylserine + Choline (R07377). Catalysed by phosphatidylserine synthase 1: 102803211.
Phosphatidylserine => 2-Acyl-sn-glycero-3-phosphoserine. Phosphatidylserine + H2O <=> 2-Acyl-sn-glycero-3-phosphoserine + Fatty acid (R04034, EC 3.1.1.32). Catalysed by HRAS-like suppressor 3: 102802201, 102810180.
2-Acyl-sn-glycero-3-phosphocholine => sn-Glycero-3-phosphocholine. 2-Acyl-sn-glycero-3-phosphocholine + H2O <=> sn-Glycero-3-phosphocholine + Fatty acid (R02747, EC 3.1.1.5). Catalysed by phospholipase B1, membrane-associated: 100379026, 102805697, 102805811, 102805942, 102806057; lysophospholipid hydrolase: 100371623.
Phosphatidylethanolamine => Phosphatidate. Phosphatidylethanolamine + H2O <=> Ethanolamine + Phosphatidate (R02051, EC 3.1.4.4). Catalysed by phospholipase D1/2: PLD1; phospholipase D3/4: 100368575.
Phosphatidylethanolamine => Ethanolamine phosphate + 1,2-Diacyl-sn-glycerol. Phosphatidylethanolamine + H2O <=> 1,2-Diacyl-sn-glycerol + Ethanolamine phosphate (R02052, EC 3.1.4.62). Catalysed by ceramide phosphoethanolamine synthase / phosphatidylethanolamine phospholipase C: 100376980, 100377281.
Phosphatidylethanolamine => 1-Acyl-sn-glycero-3-phosphoethanolamine. Phosphatidylethanolamine + H2O <=> 1-Acyl-sn-glycero-3-phosphoethanolamine + Fatty acid (R02053, EC 3.1.1.4). Catalysed by secretory phospholipase A2: 100368483, 100376160, 100376256, 102801358, 102802654, 102809769; phospholipase B1, membrane-associated: 100379026, 102805697, 102805811, 102805942, 102806057; HRAS-like suppressor 3: 102802201, 102810180.
1-Acyl-sn-glycero-3-phosphoethanolamine => sn-Glycero-3-phosphoethanolamine. 1-Acyl-sn-glycero-3-phosphoethanolamine + H2O <=> Fatty acid + sn-Glycero-3-phosphoethanolamine (R03416, EC 3.1.1.5). Catalysed by lysophospholipase I: 100374717; phospholipase B1, membrane-associated: 100379026, 102805697, 102805811, 102805942, 102806057; lysophospholipid hydrolase: 100371623.
sn-Glycero-3-phosphoethanolamine => Ethanolamine + sn-Glycerol 3-phosphate. sn-Glycero-3-phosphoethanolamine + H2O <=> Ethanolamine + sn-Glycerol 3-phosphate (R01470, EC 3.1.4.2). Catalysed by glycerophosphocholine phosphodiesterase GPCPD1: 100370219.
1-Acyl-sn-glycero-3-phosphoethanolamine => Phosphatidylethanolamine. Phosphatidylethanolamine + CoA <=> 1-Acyl-sn-glycero-3-phosphoethanolamine + Acyl-CoA (R04480, EC 2.3.1.23). Catalysed by lysophospholipid acyltransferase 5: 102809751; lysophospholipid acyltransferase 1/2: 102800989, 102808260.
Phosphatidylethanolamine => 2-Acyl-sn-glycero-3-phosphoethanolamine. Phosphatidylethanolamine + H2O <=> 2-Acyl-sn-glycero-3-phosphoethanolamine + Fatty acid (R02054, EC 3.1.1.32). Catalysed by HRAS-like suppressor 3: 102802201, 102810180.
2-Acyl-sn-glycero-3-phosphoethanolamine => sn-Glycero-3-phosphoethanolamine. 2-Acyl-sn-glycero-3-phosphoethanolamine + H2O <=> Fatty acid + sn-Glycero-3-phosphoethanolamine (R03417, EC 3.1.1.5). Catalysed by phospholipase B1, membrane-associated: 100379026, 102805697, 102805811, 102805942, 102806057; lysophospholipid hydrolase: 100371623.
Phosphatidylethanolamine => Phosphatidylserine. Phosphatidylethanolamine + L-Serine <=> Phosphatidylserine + Ethanolamine (R07376, EC 2.7.8.29). Catalysed by phosphatidylserine synthase 2: 100366968.
CDP-diacylglycerol => Phosphatidylglycerophosphate. CDP-diacylglycerol + sn-Glycerol 3-phosphate <=> CMP + Phosphatidylglycerophosphate (R01801, EC 2.7.8.5). Catalysed by CDP-diacylglycerol---glycerol-3-phosphate 3-phosphatidyltransferase: 102802148.
CDP-diacylglycerol + Phosphatidylglycerol => Cardiolipin. Phosphatidylglycerol + CDP-diacylglycerol <=> Cardiolipin + CMP (R02030, EC 2.7.8.41). Catalysed by cardiolipin synthase (CMP-forming): 100372048.
Monolysocardiolipin => Cardiolipin. Acyl-CoA + Monolysocardiolipin <=> CoA + Cardiolipin (R09037, EC 2.3.1.-). Catalysed by monolysocardiolipin acyltransferase: 100377739; lysocardiolipin and lysophospholipid acyltransferase: 100374367.
CDP-diacylglycerol => 1-Phosphatidyl-D-myo-inositol. CDP-diacylglycerol + myo-Inositol <=> CMP + 1-Phosphatidyl-D-myo-inositol (R01802, EC 2.7.8.11). Catalysed by CDP-diacylglycerol--inositol 3-phosphatidyltransferase: 100372918.
1-Acylglycerophosphoinositol => 1-Phosphatidyl-D-myo-inositol. Acyl-CoA + 1-Acylglycerophosphoinositol <=> CoA + 1-Phosphatidyl-D-myo-inositol (R09034, EC 2.3.1.-). Catalysed by lysocardiolipin and lysophospholipid acyltransferase: 100374367; lysophospholipid acyltransferase 7: 100374966; lysophosphatidic acid acyltransferase / lysophosphatidylinositol acyltransferase: 100373731.
1-Acyl-sn-glycero-3-phosphoserine => Phosphatidylserine. Acyl-CoA + 1-Acyl-sn-glycero-3-phosphoserine <=> CoA + Phosphatidylserine (R09035, EC 2.3.1.-). Catalysed by lysophospholipid acyltransferase 5: 102809751; lysophospholipid acyltransferase 1/2: 102800989, 102808260.
1-Acyl-sn-glycero-3-phosphoglycerol => Phosphatidylglycerol. Acyl-CoA + 1-Acyl-sn-glycero-3-phosphoglycerol <=> CoA + Phosphatidylglycerol (R09036, EC 2.3.1.-). Catalysed by lysophosphatidylcholine acyltransferase / lyso-PAF acetyltransferase: 102809674; lysocardiolipin and lysophospholipid acyltransferase: 100374367; lysophosphatidylglycerol acyltransferase 1: 100378878.

This pathway is Glycerophospholipid metabolism - Saccoglossus kowalevskii (acorn worm).
KEGG pathway sko00564
Class: Metabolism > Lipid metabolism

Modules complete in this genome
Phosphatidylcholine (PC) biosynthesis, choline => PC (M00090)
Phosphatidylcholine (PC) biosynthesis, PE => PC (M00091)
Phosphatidylethanolamine (PE) biosynthesis, ethanolamine => PE (M00092)
